Protein modification > phosphorylation > STE protein kinase superfamily
Carpinus fangiana, MapMan bin assignment (PLAZA 5.0)

Identifier: 18.4.2
Parent bin: Protein modification > phosphorylation
Child terms with annotated genes: Protein modification > phosphorylation > STE protein kinase superfamily > protein kinase (MAPKK) (5); Protein modification > phosphorylation > STE protein kinase superfamily > protein kinase (MAP3K-MEKK) (11); Protein modification > phosphorylation > STE protein kinase superfamily > protein kinase (MAP4K) (12); Protein modification > phosphorylation > STE protein kinase superfamily > protein kinase (MAP3K-WNK) (7)

Protein modification > phosphorylation > STE protein kinase superfamily > protein kinase (MAPKK) (5):
Cfa003048, Cfa026026, Cfa020636, Cfa012486, Cfa022609

Protein modification > phosphorylation > STE protein kinase superfamily > protein kinase (MAP3K-MEKK) (11):
- Cfa004463
- Cfa005547
- Cfa026047
- Cfa004030
- Cfa006588
- Cfa015961
- Cfa000188
- Cfa020312
- Cfa003987
- Cfa012216
- Cfa015606

Protein modification > phosphorylation > STE protein kinase superfamily > protein kinase (MAP4K) (12):
Cfa014818 Cfa019152 Cfa014816 Cfa021309 Cfa014814 Cfa008866 Cfa014822 Cfa009152 Cfa027192 Cfa014815 Cfa014820 Cfa007419

Protein modification > phosphorylation > STE protein kinase superfamily > protein kinase (MAP3K-WNK) (7):
- Cfa000078
- Cfa003772
- Cfa006466
- Cfa011941
- Cfa017055
- Cfa019151
- Cfa019226
